Vancomycin resistance - Tenericutes bacterium MZ-XQ
KEGG pathway tbz01502
Organism: Tenericutes bacterium MZ-XQ (Prokaryotes > Bacteria > Mycoplasmatota > unclassified Tenericutes)
Genes are placed on KEGG's reference pathway by orthology. The organism may not use every step.
Class: Human Diseases > Drug resistance: antimicrobial

Vancomycin (VCM) is a glycopeptide antibiotic agent that inhibits the synthesis of peptidolgycan in the production of bacterial cell walls. It is active in most Gram-positive bacteria and acts by binding to the D-Ala-D-Ala C-terminus of pentapeptide, thus blocking the addition of subunits to the peptidoglycan backbone. The resistance to VCM was first described among enterococci in the late 1980s in Europe. Subsequently, vancomycin-resistant enteococci (VRE) have been observed in many countries. The genes encoding resistance are carried on plasmids that can tranfer themselves from cell to cell and on tranponsons that can jump from plamids to the chromosome. Up to now, at least six resistance operon types are characterized, namely VanA, VanB, VanC, VanD, VanE and VanG. The VanA and VanB operons are detected on plasmids or in the chromosome, whereas the rest are found in the chromosome. In addition, Streptomyces, which is non-pathogenic, non-glycopeptide-producing actinomycete, also shows high-level resistance to VCM. In Streptomyces, novel genes (vanK and vanJ) are characterized with no counterparts found in the resistance clusters of pathogenic bacteria. The expression of vancomycin resistance pathway is induced by the VanS-VanR two component system, and D-Ala-D-Lac or D-Ala-D-Ser dipsipeptides are formed in place of D-Ala-D-Ala dipeptide. Thus, VCM cannot bind to pentadepsipeptide[D-Lac] or pentadepsipeptide[D-Ser]. The D-Ala-D-Lac variation shows high levels of resistance to VCM, especially in VanA type, wheras the D-Ala-D-Ser variation shows low levels of resistance. The modified pepidoglycan can interact with cross-linking enzymes (PBPs), thus cell wall is successfully formed.

[Genes]
- BK011_05565: alanine racemase [K01775; EC 5.1.1.1]
